C5-Branched dibasic acid metabolism - Allobaculum sp. Allo2
KEGG pathway allo00660
Organism: Allobaculum sp. Allo2 (Prokaryotes > Bacteria > other Bacillota > Allobaculum)
The steps and any description are KEGG's general ones. This genome's genes are matched to them by orthology.
Only part of this genome's gene assignments is listed here.
Class: Metabolism > Carbohydrate metabolism

Reactions
* (R)-2-Methylmalate <=> 2-Methylmaleate. (R)-2-Methylmalate <=> 2-Methylmaleate + H2O (R03896, EC 4.2.1.35). Catalysed by 3-isopropylmalate/(R)-2-methylmalate dehydratase large subunit: leuC (KWG61_03935).
* 2-Methylmaleate <=> D-erythro-3-Methylmalate. 2-Methylmaleate + H2O <=> D-erythro-3-Methylmalate (R03898, EC 4.2.1.35). Catalysed by 3-isopropylmalate/(R)-2-methylmalate dehydratase large subunit: leuC.
